Ribosome 50S subunit in Abyssibius alkaniclasticus 960558

Genome GCF_020447305.1 (Alphaproteobacteria); 32 of 33 orthologous groups present.

- RplA, Ribosomal protein L1 (COG0081): LGT41_RS06915 (WP_274129384.1, 232 aa)
- RplB, Ribosomal protein L2 (COG0090): LGT41_RS06980 (WP_274129395.1, 278 aa)
- RplC, Ribosomal protein L3 (COG0087): LGT41_RS06965 (WP_274129392.1, 278 aa)
- RplD, Ribosomal protein L4 (COG0088): LGT41_RS06970 (WP_274129393.1, 206 aa)
- RplE, Ribosomal protein L5 (COG0094): LGT41_RS07025 (WP_274129404.1, 183 aa)
- RplF, Ribosomal protein L6P/L9E (COG0097): LGT41_RS07040 (WP_274129406.1, 177 aa)
- RplI, Ribosomal protein L9 (COG0359): LGT41_RS14250 (WP_274127575.1, 200 aa)
- RplJ, Ribosomal protein L10 (COG0244): LGT41_RS06920 (WP_274129385.1, 171 aa)
- RplK, Ribosomal protein L11 (COG0080): LGT41_RS06910 (WP_274129383.1, 142 aa)
- RplL, Ribosomal protein L7/L12 (COG0222): LGT41_RS06925 (WP_274129386.1, 124 aa)
- RplM, Ribosomal protein L13 (COG0102): LGT41_RS12035 (WP_274127124.1, 154 aa)
- RplN, Ribosomal protein L14 (COG0093): LGT41_RS07015 (WP_274129402.1, 122 aa)
- RplO, Ribosomal protein L15 (COG0200): LGT41_RS07060 (WP_274129410.1, 153 aa)
- RplP, Ribosomal protein L16/L10AE (COG0197): LGT41_RS07000 (WP_274129399.1, 137 aa)
- RplQ, Ribosomal protein L17 (COG0203): LGT41_RS07090 (WP_274129416.1, 141 aa)
- RplR, Ribosomal protein L18 (COG0256): LGT41_RS07045 (WP_274129407.1, 119 aa)
- RplS, Ribosomal protein L19 (COG0335): LGT41_RS06290 (WP_274129262.1, 127 aa)
- RplT, Ribosomal protein L20 (COG0292): LGT41_RS00860 (WP_274128109.1, 120 aa)
- RplV, Ribosomal protein L22 (COG0091): LGT41_RS06990 (WP_274129397.1, 128 aa)
- RplW, Ribosomal protein L23 (COG0089): LGT41_RS06975 (WP_274129394.1, 98 aa)
- RplX, Ribosomal protein L24 (COG0198): LGT41_RS07020 (WP_274129403.1, 104 aa)
- RplY, Ribosomal protein L25 (general stress protein Ctc) (COG1825): LGT41_RS06745 (WP_274129355.1, 210 aa)
- RpmA, Ribosomal protein L27 (COG0211): LGT41_RS06935 (WP_274129388.1, 1405 aa), LGT41_RS11540 (WP_274127033.1, 89 aa)
- RpmB, Ribosomal protein L28 (COG0227): LGT41_RS04770 (WP_274128946.1, 95 aa)
- RpmC, Ribosomal protein L29 (COG0255): LGT41_RS07005 (WP_274129400.1, 67 aa)
- RpmD, Ribosomal protein L30/L7E (COG1841): LGT41_RS07055 (WP_274129409.1, 66 aa)
- RpmE, Ribosomal protein L31 (COG0254): LGT41_RS06295 (WP_274129263.1, 73 aa)
- RpmF, Ribosomal protein L32 (COG0333): LGT41_RS09515 (WP_274126642.1, 68 aa)
- RpmG, Ribosomal protein L33 (COG0267): LGT41_RS14715 (WP_274127672.1, 55 aa)
- RpmH, Ribosomal protein L34 (COG0230): LGT41_RS07195 (WP_274129438.1, 44 aa)
- RpmI, Ribosomal protein L35 (COG0291): LGT41_RS00865 (WP_274128110.1, 66 aa)
- RpmJ, Ribosomal protein L36 (COG0257): LGT41_RS00030 (WP_010141322.1, 41 aa)
Not found in this genome: RplU (COG0261)
